EMBL GEMs Arthrobacter agilis 4041: Redox Metabolism
Organism: Arthrobacter agilis 4041
5 reactions and 6 genes.
The model file names no subsystems; reactions are grouped by the subsystem or pathway that their identifiers have in BiGG, VMH, KEGG or MetaCyc, so a group may be only a fragment of its pathway.

reaction | equation | compartment | EC | gene rule | PMID
ALDD1: Aldehyde dehydrogenase  formaldehyde  NAD | Formaldehyde + H2O + NAD+ -> Formate + 2 H+ + NADH | cytosol | 1.2.1.46 | WP_087073455.1 or WP_087074121.1 or WP_087075438.1 or WP_087075646.1 | -
BMNMSHS | Mycothiol (reduced) + Bimane -> 2 H+ + Bimane conjugated mycothiol (mtb) | cytosol | - | - | -
CIGAMS: Cys-1D-myo-inositol 2-deoxy-D-glucopyranoside synthase | ATP + L-Cysteine + 1D-myo-inositol 2-deoxy-D-glucopyranoside -> AMP + 2 H+ + Diphosphate + Cys-1D-myo-inositol 2-deoxy-D-glucopyranoside | cytosol | - | WP_087073128.1 | -
MYCTR | NADP+ + 2 Mycothiol (reduced) <-> H+ + NADPH + Mycothiol (oxidized - dimer) | cytosol | - | WP_087073735.1 | -
MYCTR2 | Oxidized glutathione + 2 Mycothiol (reduced) <-> 2 Reduced glutathione + Mycothiol (oxidized - dimer) | cytosol | - | WP_087073735.1 | -

Genes: WP_087073455.1, WP_087074121.1, WP_087075438.1, WP_087075646.1, WP_087073128.1, WP_087073735.1